Biotin biosynthesis in Kribbella jejuensis

Class: Cofactor biosynthesis. Proteins placed by automatic annotation (unreviewed entries).

Sub-pathway: 7,8-diaminononanoate from 8-amino-7-oxononanoate (SAM route)
Step 1 of 1: adenosylmethionine--8-amino-7-oxononanoate transaminase (EC 2.6.1.62). Genes: bioA (FB475_1999, A0A542ER89)
  (8S)-8-amino-7-oxononanoate + S-adenosyl-L-methionine = S-adenosyl-4-methylsulfanyl-2-oxobutanoate + (7R,8S)-7,8-diammoniononanoate [RHEA:16861]

Sub-pathway: biotin from 7,8-diaminononanoate
Step 1 of 2: dethiobiotin synthase (EC 6.3.3.3). Genes: bioD (FB475_1997, A0A542ER77)
  (7R,8S)-7,8-diammoniononanoate + CO2 + ATP = (4R,5S)-dethiobiotin + ADP + phosphate + 3 H(+) [RHEA:15805]
Step 2 of 2: biotin synthase (EC 2.8.1.6). Genes: bioB (FB475_2000, A0A542ERB0)
  (4R,5S)-dethiobiotin + (sulfur carrier)-SH + 2 reduced [2Fe-2S]-[ferredoxin] + 2 S-adenosyl-L-methionine = (sulfur carrier)-H + biotin + 2 5'-deoxyadenosine + 2 L-methionine + 2 oxidized [2Fe-2S]-[ferredoxin] [RHEA:22060]
